Type III secretion system in Arachidicoccus soli KIS59-12

Genome GCF_003600625.1 (Bacteroidota); 2 of 37 orthologous groups present.

- MltE, Lytic murein transglycosylase or regulatory protein (may contain LysM/invasin domain), includes type III secretion system proteins IagB/IpgF/YsaH (COG0741): D6B99_RS14635 (WP_119989769.1, 382 aa)
- YopM, Type III secretion system effector YopM, contains leucine-rich repeats (COG4886): D6B99_RS15405 (WP_119990041.1, 305 aa)
Not found in this genome: FlgN (COG3418), LcrH (COG6021), LcrQ (COG6030), SctA (COG6009), SctB (COG6010), SctD (COG6011), SctE (COG5613), SctF (COG6012), SctG (COG3126), SctI (COG6013), SctJ (COG4669), SctK (COG6014), SctL (COG1317), SctN (COG1157), SctO (COG6015), SctP (COG6016), SctQ (COG1886), SctR (COG4790), SctS (COG4794), SctT (COG4791), SctU (COG4792), SctV (COG4789), SctW (COG6017), SycN (COG6023), TyeA (COG6024), YlqH (COG2257), YopE (COG6025), YopH (COG5599), YopP (COG6026), YopR (COG6028), YopT (COG6029), YscB (COG6020), YscE (COG6019), YscG (COG6018), YscX (COG6022)
